L-serine biosynthesis in Methanobrevibacter cuticularis

Class: Amino-acid biosynthesis. Proteins placed by automatic annotation (unreviewed entries).

Sub-pathway: L-serine from 3-phospho-D-glycerate
Step 1 of 3: phosphoglycerate dehydrogenase (EC 1.1.1.95). Genes: serA (MBCUT_00140, A0A166FLV5)
  (2R)-3-phosphoglycerate + NAD(+) = 3-phosphooxypyruvate + NADH + H(+) [RHEA:12641]

Not placed at a step:
Other members. Genes: serB (MBCUT_06140, A0A166EKA1)
